Chlorophyll biosynthesis in Methylorubrum rhodinum

Class: Porphyrin-containing compound metabolism. Proteins placed by automatic annotation (unreviewed entries).

Member: magnesium-protoporphyrin IX monomethyl ester (oxidative) cyclase (EC 1.14.13.81). Genes: acsF (HNR00_004159, A0A840ZQW5)
  Mg-protoporphyrin IX 13-monomethyl ester + 3 NADPH + 3 O2 + 2 H(+) = 3,8-divinyl protochlorophyllide a + 3 NADP(+) + 5 H2O [RHEA:33235]
Member: 3,8-divinyl protochlorophyllide a 8-vinyl-reductase (NADPH) (EC 1.3.1.75). Genes: HNR00_001732 (A0A840ZIM2)
  protochlorophyllide a + NADP(+) = 3,8-divinyl protochlorophyllide a + NADPH + H(+) [RHEA:48884]
